ONIVA05G01580 targets (part 3 of 7)
Oryza nivara, PlantRegMap

Method: promoter scan with the factor's binding motif, no further support

Genes with the motif in their promoter, continued:
ONIVA03G05780 ONIVA03G05840 ONIVA03G05850 ONIVA03G05860 ONIVA03G05910 ONIVA03G05930 ONIVA03G05940 ONIVA03G05950 ONIVA03G05960 ONIVA03G06050 ONIVA03G06060 ONIVA03G06110 ONIVA03G06150 ONIVA03G06180 ONIVA03G06200 ONIVA03G06230 ONIVA03G06240 ONIVA03G06270 ONIVA03G06280 ONIVA03G06290 ONIVA03G06320 ONIVA03G06330 ONIVA03G06340 ONIVA03G06350 ONIVA03G06370
ONIVA03G06390 ONIVA03G06480 ONIVA03G06500 ONIVA03G06510 ONIVA03G06520 ONIVA03G06620 ONIVA03G06650 ONIVA03G06730 ONIVA03G06770 ONIVA03G06780 ONIVA03G06790 ONIVA03G06820 ONIVA03G06880 ONIVA03G06900 ONIVA03G06910 ONIVA03G06970 ONIVA03G06980 ONIVA03G07000 ONIVA03G07010 ONIVA03G07020 ONIVA03G07040 ONIVA03G07050 ONIVA03G07100 ONIVA03G07110 ONIVA03G07120
ONIVA03G07170 ONIVA03G07190 ONIVA03G07230 ONIVA03G07260 ONIVA03G07280 ONIVA03G07300 ONIVA03G07310 ONIVA03G07320 ONIVA03G07330 ONIVA03G07350 ONIVA03G07380 ONIVA03G07460 ONIVA03G07500 ONIVA03G07540 ONIVA03G07550 ONIVA03G07570 ONIVA03G07590 ONIVA03G07600 ONIVA03G07670 ONIVA03G07690 ONIVA03G07700 ONIVA03G07710 ONIVA03G07720 ONIVA03G07730 ONIVA03G07750
ONIVA03G07780 ONIVA03G07790 ONIVA03G07810 ONIVA03G07820 ONIVA03G07850 ONIVA03G07860 ONIVA03G07880 ONIVA03G07890 ONIVA03G07940 ONIVA03G07960 ONIVA03G07990 ONIVA03G08000 ONIVA03G08030 ONIVA03G08050 ONIVA03G08070 ONIVA03G08080 ONIVA03G08100 ONIVA03G08180 ONIVA03G08190 ONIVA03G08310 ONIVA03G08320 ONIVA03G08330 ONIVA03G08350 ONIVA03G08420 ONIVA03G08430
ONIVA03G08450 ONIVA03G08460 ONIVA03G08470 ONIVA03G08480 ONIVA03G08500 ONIVA03G08510 ONIVA03G08590 ONIVA03G08600 ONIVA03G08630 ONIVA03G08650 ONIVA03G08700 ONIVA03G08750 ONIVA03G08790 ONIVA03G08810 ONIVA03G08850 ONIVA03G08880 ONIVA03G08900 ONIVA03G08910 ONIVA03G08920 ONIVA03G08940 ONIVA03G08950 ONIVA03G08970 ONIVA03G09000 ONIVA03G09020 ONIVA03G09030
ONIVA03G09120 ONIVA03G09130 ONIVA03G09140 ONIVA03G09180 ONIVA03G09190 ONIVA03G09200 ONIVA03G09230 ONIVA03G09240 ONIVA03G09250 ONIVA03G09260 ONIVA03G09270 ONIVA03G09300 ONIVA03G09340 ONIVA03G09350 ONIVA03G09360 ONIVA03G09370 ONIVA03G09380 ONIVA03G09390 ONIVA03G09460 ONIVA03G09470 ONIVA03G09480 ONIVA03G09490 ONIVA03G09510 ONIVA03G09520 ONIVA03G09530
ONIVA03G09540 ONIVA03G09590 ONIVA03G09640 ONIVA03G09680 ONIVA03G09750 ONIVA03G09760 ONIVA03G09770 ONIVA03G09830 ONIVA03G09870 ONIVA03G09880 ONIVA03G09900 ONIVA03G09910 ONIVA03G09930 ONIVA03G09960 ONIVA03G10010 ONIVA03G10120 ONIVA03G10130 ONIVA03G10150 ONIVA03G10220 ONIVA03G10230 ONIVA03G10240 ONIVA03G10250 ONIVA03G10260 ONIVA03G10280 ONIVA03G10330
ONIVA03G10350 ONIVA03G10370 ONIVA03G10380 ONIVA03G10400 ONIVA03G10430 ONIVA03G10490 ONIVA03G10500 ONIVA03G10560 ONIVA03G10610 ONIVA03G10620 ONIVA03G10670 ONIVA03G10710 ONIVA03G10720 ONIVA03G10740 ONIVA03G10770 ONIVA03G10780 ONIVA03G10800 ONIVA03G10830 ONIVA03G10880 ONIVA03G10930 ONIVA03G10980 ONIVA03G11030 ONIVA03G11040 ONIVA03G11050 ONIVA03G11060
ONIVA03G11070 ONIVA03G11080 ONIVA03G11090 ONIVA03G11130 ONIVA03G11140 ONIVA03G11230 ONIVA03G11240 ONIVA03G11260 ONIVA03G11430 ONIVA03G11480 ONIVA03G11490 ONIVA03G11520 ONIVA03G11560 ONIVA03G11570 ONIVA03G11590 ONIVA03G11640 ONIVA03G11670 ONIVA03G11680 ONIVA03G11720 ONIVA03G11730 ONIVA03G11740 ONIVA03G11750 ONIVA03G11770 ONIVA03G11820 ONIVA03G11840
ONIVA03G11850 ONIVA03G11900 ONIVA03G11910 ONIVA03G11920 ONIVA03G11930 ONIVA03G11940 ONIVA03G11950 ONIVA03G11970 ONIVA03G12010 ONIVA03G12020 ONIVA03G12030 ONIVA03G12070 ONIVA03G12090 ONIVA03G12130 ONIVA03G12140 ONIVA03G12160 ONIVA03G12180 ONIVA03G12220 ONIVA03G12390 ONIVA03G12480 ONIVA03G12490 ONIVA03G12510 ONIVA03G12530 ONIVA03G12580 ONIVA03G12590
ONIVA03G12620 ONIVA03G12630 ONIVA03G12680 ONIVA03G12730 ONIVA03G12740 ONIVA03G12750 ONIVA03G12790 ONIVA03G12810 ONIVA03G12840 ONIVA03G12860 ONIVA03G12870 ONIVA03G12890 ONIVA03G13020 ONIVA03G13080 ONIVA03G13090 ONIVA03G13110 ONIVA03G13120 ONIVA03G13160 ONIVA03G13170 ONIVA03G13200 ONIVA03G13250 ONIVA03G13270 ONIVA03G13330 ONIVA03G13370 ONIVA03G13380
ONIVA03G13390 ONIVA03G13420 ONIVA03G13470 ONIVA03G13480 ONIVA03G13500 ONIVA03G13520 ONIVA03G13540 ONIVA03G13640 ONIVA03G13650 ONIVA03G13660 ONIVA03G13690 ONIVA03G13700 ONIVA03G13730 ONIVA03G13760 ONIVA03G13810 ONIVA03G13860 ONIVA03G13870 ONIVA03G13900 ONIVA03G13910 ONIVA03G13930 ONIVA03G13940 ONIVA03G13950 ONIVA03G13970 ONIVA03G14050 ONIVA03G14070
ONIVA03G14110 ONIVA03G14120 ONIVA03G14140 ONIVA03G14190 ONIVA03G14200 ONIVA03G14230 ONIVA03G14240 ONIVA03G14250 ONIVA03G14270 ONIVA03G14300 ONIVA03G14310 ONIVA03G14330 ONIVA03G14340 ONIVA03G14360 ONIVA03G14460 ONIVA03G14590 ONIVA03G14600 ONIVA03G14670 ONIVA03G14690 ONIVA03G14730 ONIVA03G14740 ONIVA03G14750 ONIVA03G14760 ONIVA03G14820 ONIVA03G14840
ONIVA03G14850 ONIVA03G14860 ONIVA03G14890 ONIVA03G14940 ONIVA03G15000 ONIVA03G15020 ONIVA03G15030 ONIVA03G15040 ONIVA03G15050 ONIVA03G15060 ONIVA03G15070 ONIVA03G15080 ONIVA03G15090 ONIVA03G15140 ONIVA03G15170 ONIVA03G15180 ONIVA03G15200 ONIVA03G15220 ONIVA03G15280 ONIVA03G15320 ONIVA03G15340 ONIVA03G15360 ONIVA03G15390 ONIVA03G15410 ONIVA03G15440
ONIVA03G15500 ONIVA03G15510 ONIVA03G15520 ONIVA03G15530 ONIVA03G15570 ONIVA03G15590 ONIVA03G15600 ONIVA03G15640 ONIVA03G15650 ONIVA03G15660 ONIVA03G15690 ONIVA03G15700 ONIVA03G15750 ONIVA03G15760 ONIVA03G15770 ONIVA03G15830 ONIVA03G15850 ONIVA03G15920 ONIVA03G15930 ONIVA03G15950 ONIVA03G15960 ONIVA03G15980 ONIVA03G16000 ONIVA03G16030 ONIVA03G16040
ONIVA03G16050 ONIVA03G16060 ONIVA03G16100 ONIVA03G16150 ONIVA03G16180 ONIVA03G16190 ONIVA03G16200 ONIVA03G16230 ONIVA03G16310 ONIVA03G16410 ONIVA03G16420 ONIVA03G16440 ONIVA03G16480 ONIVA03G16530 ONIVA03G16600 ONIVA03G16630 ONIVA03G16710 ONIVA03G16760 ONIVA03G16770 ONIVA03G16810 ONIVA03G16820 ONIVA03G16870 ONIVA03G16900 ONIVA03G16960 ONIVA03G16970
ONIVA03G16990 ONIVA03G17020 ONIVA03G17040 ONIVA03G17050 ONIVA03G17060 ONIVA03G17070 ONIVA03G17160 ONIVA03G17190 ONIVA03G17220 ONIVA03G17240 ONIVA03G17250 ONIVA03G17260 ONIVA03G17270 ONIVA03G17330 ONIVA03G17340 ONIVA03G17450 ONIVA03G17460 ONIVA03G17470 ONIVA03G17480 ONIVA03G17520 ONIVA03G17530 ONIVA03G17540 ONIVA03G17550 ONIVA03G17560 ONIVA03G17580
ONIVA03G17590 ONIVA03G17600 ONIVA03G17620 ONIVA03G17630 ONIVA03G17650 ONIVA03G17690 ONIVA03G17700 ONIVA03G17850 ONIVA03G17860 ONIVA03G17870 ONIVA03G17880 ONIVA03G17920 ONIVA03G17930 ONIVA03G17950 ONIVA03G17980 ONIVA03G18000 ONIVA03G18020 ONIVA03G18030 ONIVA03G18050 ONIVA03G18060 ONIVA03G18080 ONIVA03G18090 ONIVA03G18170 ONIVA03G18190 ONIVA03G18210
ONIVA03G18220 ONIVA03G18230 ONIVA03G18250 ONIVA03G18260 ONIVA03G18280 ONIVA03G18290 ONIVA03G18330 ONIVA03G18350 ONIVA03G18410 ONIVA03G18420 ONIVA03G18430 ONIVA03G18460 ONIVA03G18480 ONIVA03G18490 ONIVA03G18520 ONIVA03G18530 ONIVA03G18560 ONIVA03G18570 ONIVA03G18580 ONIVA03G18620 ONIVA03G18650 ONIVA03G18660 ONIVA03G18680 ONIVA03G18690 ONIVA03G18710
ONIVA03G18750 ONIVA03G18760 ONIVA03G18770 ONIVA03G18800 ONIVA03G18830 ONIVA03G18840 ONIVA03G18910 ONIVA03G18940 ONIVA03G18960 ONIVA03G18970 ONIVA03G18990 ONIVA03G19000 ONIVA03G19010 ONIVA03G19060 ONIVA03G19080 ONIVA03G19090 ONIVA03G19110 ONIVA03G19120 ONIVA03G19170 ONIVA03G19180 ONIVA03G19190 ONIVA03G19220 ONIVA03G19230 ONIVA03G19270 ONIVA03G19280
ONIVA03G19290 ONIVA03G19310 ONIVA03G19360 ONIVA03G19380 ONIVA03G19390 ONIVA03G19430 ONIVA03G19450 ONIVA03G19460 ONIVA03G19520 ONIVA03G19530 ONIVA03G19660 ONIVA03G19670 ONIVA03G19740 ONIVA03G19750 ONIVA03G19760 ONIVA03G19770 ONIVA03G19780 ONIVA03G19850 ONIVA03G19860 ONIVA03G19880 ONIVA03G19910 ONIVA03G19920 ONIVA03G19970 ONIVA03G19980 ONIVA03G19990
ONIVA03G20000 ONIVA03G20020 ONIVA03G20110 ONIVA03G20120 ONIVA03G20140 ONIVA03G20190 ONIVA03G20210 ONIVA03G20250 ONIVA03G20260 ONIVA03G20350 ONIVA03G20360 ONIVA03G20390 ONIVA03G20450 ONIVA03G20460 ONIVA03G20530 ONIVA03G20580 ONIVA03G20590 ONIVA03G20650 ONIVA03G20670 ONIVA03G20680 ONIVA03G20740 ONIVA03G20760 ONIVA03G20790 ONIVA03G20800 ONIVA03G20810
ONIVA03G20870 ONIVA03G20880 ONIVA03G20900 ONIVA03G20930 ONIVA03G20960 ONIVA03G20970 ONIVA03G21070 ONIVA03G21080 ONIVA03G21100 ONIVA03G21130 ONIVA03G21150 ONIVA03G21190 ONIVA03G21220 ONIVA03G21260 ONIVA03G21270 ONIVA03G21360 ONIVA03G21420 ONIVA03G21440 ONIVA03G21470 ONIVA03G21480 ONIVA03G21500 ONIVA03G21510 ONIVA03G21530 ONIVA03G21550 ONIVA03G21610
ONIVA03G21640 ONIVA03G21670 ONIVA03G21680 ONIVA03G21700 ONIVA03G21720 ONIVA03G21730 ONIVA03G21740 ONIVA03G21750 ONIVA03G21760 ONIVA03G21800 ONIVA03G21830 ONIVA03G21860 ONIVA03G21910 ONIVA03G21920 ONIVA03G21930 ONIVA03G21940 ONIVA03G21950 ONIVA03G21990 ONIVA03G22000 ONIVA03G22010 ONIVA03G22020 ONIVA03G22050 ONIVA03G22110 ONIVA03G22130 ONIVA03G22150
ONIVA03G22160 ONIVA03G22180 ONIVA03G22190 ONIVA03G22210 ONIVA03G22220 ONIVA03G22230 ONIVA03G22240 ONIVA03G22250 ONIVA03G22260 ONIVA03G22270 ONIVA03G22300 ONIVA03G22310 ONIVA03G22320 ONIVA03G22340 ONIVA03G22360 ONIVA03G22410 ONIVA03G22460 ONIVA03G22530 ONIVA03G22540 ONIVA03G22580 ONIVA03G22620 ONIVA03G22630 ONIVA03G22690 ONIVA03G22700 ONIVA03G22710
ONIVA03G22720 ONIVA03G22730 ONIVA03G22780 ONIVA03G22810 ONIVA03G22900 ONIVA03G22910 ONIVA03G22930 ONIVA03G22950 ONIVA03G22970 ONIVA03G22980 ONIVA03G22990 ONIVA03G23090 ONIVA03G23100 ONIVA03G23170 ONIVA03G23190 ONIVA03G23210 ONIVA03G23230 ONIVA03G23250 ONIVA03G23270 ONIVA03G23280 ONIVA03G23310 ONIVA03G23340 ONIVA03G23350 ONIVA03G23360 ONIVA03G23370
ONIVA03G23430 ONIVA03G23450 ONIVA03G23460 ONIVA03G23570 ONIVA03G23640 ONIVA03G23660 ONIVA03G23700 ONIVA03G23780 ONIVA03G23800 ONIVA03G23810 ONIVA03G23880 ONIVA03G23890 ONIVA03G23900 ONIVA03G23990 ONIVA03G24010 ONIVA03G24060 ONIVA03G24070 ONIVA03G24090 ONIVA03G24110 ONIVA03G24120 ONIVA03G24130 ONIVA03G24190 ONIVA03G24200 ONIVA03G24300 ONIVA03G24320
ONIVA03G24330 ONIVA03G24340 ONIVA03G24350 ONIVA03G24360 ONIVA03G24370 ONIVA03G24390 ONIVA03G24400 ONIVA03G24420 ONIVA03G24440 ONIVA03G24480 ONIVA03G24520 ONIVA03G24530 ONIVA03G24570 ONIVA03G24580 ONIVA03G24610 ONIVA03G24690 ONIVA03G24770 ONIVA03G24790 ONIVA03G24800 ONIVA03G24820 ONIVA03G24860 ONIVA03G24870 ONIVA03G24890 ONIVA03G24900 ONIVA03G24920
ONIVA03G24940 ONIVA03G25020 ONIVA03G25060 ONIVA03G25070 ONIVA03G25100 ONIVA03G25120 ONIVA03G25130 ONIVA03G25180 ONIVA03G25190 ONIVA03G25210 ONIVA03G25220 ONIVA03G25230 ONIVA03G25250 ONIVA03G25310 ONIVA03G25340 ONIVA03G25440 ONIVA03G25460 ONIVA03G25480 ONIVA03G25510 ONIVA03G25520 ONIVA03G25580 ONIVA03G25650 ONIVA03G25670 ONIVA03G25680 ONIVA03G25720
ONIVA03G25770 ONIVA03G25820 ONIVA03G25830 ONIVA03G25860 ONIVA03G25870 ONIVA03G25900 ONIVA03G25920 ONIVA03G25960 ONIVA03G25990 ONIVA03G26000 ONIVA03G26020 ONIVA03G26050 ONIVA03G26080 ONIVA03G26100 ONIVA03G26120 ONIVA03G26150 ONIVA03G26180 ONIVA03G26240 ONIVA03G26270 ONIVA03G26280 ONIVA03G26290 ONIVA03G26320 ONIVA03G26330 ONIVA03G26420 ONIVA03G26430
ONIVA03G26450 ONIVA03G26460 ONIVA03G26490 ONIVA03G26520 ONIVA03G26530 ONIVA03G26540 ONIVA03G26550 ONIVA03G26560 ONIVA03G26570 ONIVA03G26580 ONIVA03G26600 ONIVA03G26610 ONIVA03G26640 ONIVA03G26660 ONIVA03G26700 ONIVA03G26720 ONIVA03G26730 ONIVA03G26740 ONIVA03G26750 ONIVA03G26770 ONIVA03G26830 ONIVA03G26860 ONIVA03G26910 ONIVA03G26940 ONIVA03G26970
ONIVA03G26980 ONIVA03G27000 ONIVA03G27010 ONIVA03G27020 ONIVA03G27030 ONIVA03G27050 ONIVA03G27070 ONIVA03G27110 ONIVA03G27140 ONIVA03G27160 ONIVA03G27170 ONIVA03G27280 ONIVA03G27300 ONIVA03G27400 ONIVA03G27410 ONIVA03G27440 ONIVA03G27480 ONIVA03G27500 ONIVA03G27520 ONIVA03G27530 ONIVA03G27550 ONIVA03G27580 ONIVA03G27600 ONIVA03G27650 ONIVA03G27660
ONIVA03G27690 ONIVA03G27700 ONIVA03G27710 ONIVA03G27730 ONIVA03G27800 ONIVA03G27830 ONIVA03G27920 ONIVA03G27980 ONIVA03G27990 ONIVA03G28010 ONIVA03G28020 ONIVA03G28060 ONIVA03G28100 ONIVA03G28120 ONIVA03G28140 ONIVA03G28170 ONIVA03G28190 ONIVA03G28210 ONIVA03G28220 ONIVA03G28250 ONIVA03G28260 ONIVA03G28280 ONIVA03G28330 ONIVA03G28350 ONIVA03G28370
ONIVA03G28390 ONIVA03G28420 ONIVA03G28460 ONIVA03G28500 ONIVA03G28510 ONIVA03G28530 ONIVA03G28540 ONIVA03G28550 ONIVA03G28580 ONIVA03G28610 ONIVA03G28620 ONIVA03G28630 ONIVA03G28680 ONIVA03G28690 ONIVA03G28730 ONIVA03G28740 ONIVA03G28750 ONIVA03G28780 ONIVA03G28790 ONIVA03G28800 ONIVA03G28830 ONIVA03G28840 ONIVA03G28940 ONIVA03G28990 ONIVA03G29010
ONIVA03G29020 ONIVA03G29040 ONIVA03G29050 ONIVA03G29090 ONIVA03G29120 ONIVA03G29140 ONIVA03G29160 ONIVA03G29170 ONIVA03G29180 ONIVA03G29190 ONIVA03G29210 ONIVA03G29260 ONIVA03G29310 ONIVA03G29320 ONIVA03G29340 ONIVA03G29360 ONIVA03G29410 ONIVA03G29530 ONIVA03G29550 ONIVA03G29570 ONIVA03G29580 ONIVA03G29590 ONIVA03G29660 ONIVA03G29670 ONIVA03G29680
ONIVA03G29710 ONIVA03G29740 ONIVA03G29760 ONIVA03G29800 ONIVA03G29810 ONIVA03G29840 ONIVA03G29860 ONIVA03G29890 ONIVA03G29900 ONIVA03G30010 ONIVA03G30070 ONIVA03G30120 ONIVA03G30190 ONIVA03G30210 ONIVA03G30220 ONIVA03G30230 ONIVA03G30240 ONIVA03G30300 ONIVA03G30310 ONIVA03G30320 ONIVA03G30340 ONIVA03G30350 ONIVA03G30360 ONIVA03G30390 ONIVA03G30420
ONIVA03G30430 ONIVA03G30440 ONIVA03G30460 ONIVA03G30500 ONIVA03G30550 ONIVA03G30560 ONIVA03G30580 ONIVA03G30600 ONIVA03G30670 ONIVA03G30720 ONIVA03G30740 ONIVA03G30760 ONIVA03G30830 ONIVA03G30900 ONIVA03G30950 ONIVA03G30960 ONIVA03G30970 ONIVA03G30980 ONIVA03G30990 ONIVA03G31020 ONIVA03G31060 ONIVA03G31100 ONIVA03G31120 ONIVA03G31180 ONIVA03G31220
ONIVA03G31260 ONIVA03G31280 ONIVA03G31310 ONIVA03G31330 ONIVA03G31340 ONIVA03G31360 ONIVA03G31370 ONIVA03G31390 ONIVA03G31410 ONIVA03G31420 ONIVA03G31430 ONIVA03G31440 ONIVA03G31450 ONIVA03G31460 ONIVA03G31470 ONIVA03G31510 ONIVA03G31550 ONIVA03G31570 ONIVA03G31580 ONIVA03G31630 ONIVA03G31640 ONIVA03G31650 ONIVA03G31680 ONIVA03G31690 ONIVA03G31700
ONIVA03G31800 ONIVA03G31810 ONIVA03G31870 ONIVA03G32080 ONIVA03G32090 ONIVA03G32160 ONIVA03G32200 ONIVA03G32270 ONIVA03G32300 ONIVA03G32350 ONIVA03G32370 ONIVA03G32410 ONIVA03G32430 ONIVA03G32440 ONIVA03G32490 ONIVA03G32520 ONIVA03G32540 ONIVA03G32560 ONIVA03G32580 ONIVA03G32590 ONIVA03G32600 ONIVA03G32610 ONIVA03G32640 ONIVA03G32670 ONIVA03G32680
ONIVA03G32690 ONIVA03G32780 ONIVA03G32840 ONIVA03G32880 ONIVA03G32910 ONIVA03G32930 ONIVA03G32940 ONIVA03G32950 ONIVA03G32960 ONIVA03G32970 ONIVA03G33030 ONIVA03G33050 ONIVA03G33060 ONIVA03G33080 ONIVA03G33100 ONIVA03G33120 ONIVA03G33140 ONIVA03G33240 ONIVA03G33260 ONIVA03G33270 ONIVA03G33360 ONIVA03G33370 ONIVA03G33450 ONIVA03G33460 ONIVA03G33470
ONIVA03G33480 ONIVA03G33490 ONIVA03G33500 ONIVA03G33510 ONIVA03G33530 ONIVA03G33540 ONIVA03G33570 ONIVA03G33590 ONIVA03G33620 ONIVA03G33630 ONIVA03G33640 ONIVA03G33650 ONIVA03G33690 ONIVA03G33730 ONIVA03G33750 ONIVA03G33780 ONIVA03G33800 ONIVA03G33810 ONIVA03G33820 ONIVA03G33870 ONIVA03G33880 ONIVA03G33890 ONIVA03G33930 ONIVA03G33970 ONIVA03G33990
ONIVA03G34010 ONIVA03G34020 ONIVA03G34030 ONIVA03G34040 ONIVA03G34070 ONIVA03G34110 ONIVA03G34120 ONIVA03G34150 ONIVA03G34160 ONIVA03G34170 ONIVA03G34200 ONIVA03G34220 ONIVA03G34230 ONIVA03G34240 ONIVA03G34250 ONIVA03G34320 ONIVA03G34340 ONIVA03G34360 ONIVA03G34380 ONIVA03G34410 ONIVA03G34420 ONIVA03G34450 ONIVA03G34470 ONIVA03G34500 ONIVA03G34510
ONIVA03G34530 ONIVA03G34540 ONIVA03G34560 ONIVA03G34580 ONIVA03G34600 ONIVA03G34610 ONIVA03G34620 ONIVA03G34640 ONIVA03G34650 ONIVA03G34730 ONIVA03G34770 ONIVA03G34780 ONIVA03G34810 ONIVA03G34880 ONIVA03G34940 ONIVA03G34950 ONIVA03G34990 ONIVA03G35060 ONIVA03G35070 ONIVA03G35080 ONIVA03G35090 ONIVA03G35110 ONIVA03G35120 ONIVA03G35130 ONIVA03G35140
ONIVA03G35160 ONIVA03G35200 ONIVA03G35240 ONIVA03G35250 ONIVA03G35260 ONIVA03G35270 ONIVA03G35280 ONIVA03G35290 ONIVA03G35320 ONIVA03G35330 ONIVA03G35340 ONIVA03G35360 ONIVA03G35400 ONIVA03G35420 ONIVA03G35470 ONIVA03G35500 ONIVA03G35510 ONIVA03G35540 ONIVA03G35550 ONIVA03G35610 ONIVA03G35640 ONIVA03G35650 ONIVA03G35700 ONIVA03G35760 ONIVA03G35770
ONIVA03G35780 ONIVA03G35790 ONIVA03G35810 ONIVA03G35820 ONIVA03G35840 ONIVA03G35850 ONIVA03G35880 ONIVA03G35890 ONIVA03G35910 ONIVA03G35920 ONIVA03G35980 ONIVA03G35990 ONIVA03G36000 ONIVA03G36010 ONIVA03G36030 ONIVA03G36040 ONIVA03G36060 ONIVA03G36080 ONIVA03G36110 ONIVA03G36150 ONIVA03G36160 ONIVA03G36180 ONIVA03G36190 ONIVA03G36210 ONIVA03G36230
ONIVA03G36270 ONIVA03G36300 ONIVA03G36310 ONIVA03G36340 ONIVA03G36390 ONIVA03G36420 ONIVA03G36450 ONIVA03G36470 ONIVA03G36480 ONIVA03G36520 ONIVA03G36550 ONIVA03G36630 ONIVA03G36640 ONIVA03G36650 ONIVA03G36660 ONIVA03G36680 ONIVA03G36710 ONIVA03G36770 ONIVA03G36780 ONIVA03G36810 ONIVA03G36870 ONIVA03G36960 ONIVA03G36970 ONIVA03G37000 ONIVA03G37010
ONIVA03G37020 ONIVA03G37040 ONIVA03G37050 ONIVA03G37110 ONIVA03G37120 ONIVA03G37140 ONIVA03G37150 ONIVA03G37160 ONIVA03G37170 ONIVA03G37270 ONIVA03G37290 ONIVA03G37310 ONIVA03G37320 ONIVA03G37330 ONIVA03G37360 ONIVA03G37380 ONIVA03G37390 ONIVA03G37420 ONIVA03G37430 ONIVA03G37450 ONIVA03G37480 ONIVA03G37520 ONIVA03G37540 ONIVA03G37550 ONIVA03G37630
ONIVA03G37660 ONIVA03G37680 ONIVA03G37690 ONIVA03G37730 ONIVA03G37740 ONIVA03G37780 ONIVA03G37790 ONIVA03G37810 ONIVA03G37830 ONIVA03G37840 ONIVA03G37850 ONIVA03G37870 ONIVA03G37890 ONIVA03G37900 ONIVA03G37920 ONIVA03G37950 ONIVA03G37960 ONIVA03G37970 ONIVA03G38010 ONIVA03G38020 ONIVA03G38040 ONIVA03G38100 ONIVA03G38140 ONIVA03G38200 ONIVA03G38250
ONIVA03G38290 ONIVA03G38330 ONIVA03G38350 ONIVA03G38380 ONIVA03G38400 ONIVA03G38430 ONIVA03G38510 ONIVA03G38520 ONIVA03G38550 ONIVA03G38560 ONIVA03G38590 ONIVA03G38620 ONIVA03G38630 ONIVA03G38690 ONIVA03G38700 ONIVA03G38710 ONIVA03G38740 ONIVA03G38830 ONIVA03G38850 ONIVA03G38910 ONIVA03G38920 ONIVA03G38930 ONIVA03G38950 ONIVA03G39030 ONIVA03G39040
ONIVA03G39050 ONIVA03G39060 ONIVA03G39080 ONIVA03G39090 ONIVA03G39150 ONIVA03G39170 ONIVA03G39180 ONIVA03G39190 ONIVA03G39230 ONIVA03G39240 ONIVA03G39250 ONIVA03G39260 ONIVA03G39280 ONIVA03G39290 ONIVA03G39300 ONIVA03G39310 ONIVA03G39320 ONIVA03G39340 ONIVA03G39390 ONIVA03G39410 ONIVA03G39420 ONIVA03G39430 ONIVA03G39440 ONIVA03G39460 ONIVA03G39490
ONIVA03G39510 ONIVA03G39530 ONIVA03G39540 ONIVA03G39550 ONIVA03G39590 ONIVA03G39600 ONIVA03G39630 ONIVA03G39680 ONIVA03G39700 ONIVA03G39760 ONIVA03G39770 ONIVA03G39810 ONIVA03G39870 ONIVA03G39910 ONIVA03G39930 ONIVA03G39950 ONIVA03G39970 ONIVA03G39980 ONIVA03G40000 ONIVA03G40010 ONIVA03G40020 ONIVA03G40050 ONIVA03G40080 ONIVA03G40100 ONIVA03G40120
ONIVA03G40140 ONIVA03G40150 ONIVA03G40160 ONIVA03G40190 ONIVA03G40200 ONIVA03G40230 ONIVA03G40240 ONIVA03G40280 ONIVA03G40300 ONIVA03G40310 ONIVA03G40320 ONIVA03G40340 ONIVA03G40380 ONIVA03G40400 ONIVA03G40450 ONIVA03G40470 ONIVA03G40500 ONIVA03G40510 ONIVA03G40520 ONIVA03G40550 ONIVA03G40580 ONIVA03G40600 ONIVA03G40700 ONIVA03G40760 ONIVA03G40810
ONIVA03G40850 ONIVA03G40870 ONIVA03G40890 ONIVA03G40920 ONIVA03G40930 ONIVA03G40990 ONIVA03G41040 ONIVA03G41050 ONIVA03G41080 ONIVA03G41100 ONIVA03G41120 ONIVA03G41130 ONIVA03G41140 ONIVA03G41150 ONIVA03G41160 ONIVA03G41170 ONIVA03G41200 ONIVA03G41210 ONIVA03G41220 ONIVA03G41230 ONIVA03G41280 ONIVA03G41300 ONIVA03G41310 ONIVA03G41340 ONIVA03G41380
ONIVA03G41390 ONIVA03G41400 ONIVA03G41420 ONIVA03G41430 ONIVA03G41470 ONIVA03G41480 ONIVA03G41510 ONIVA03G41550 ONIVA03G41600 ONIVA03G41660 ONIVA03G41680 ONIVA03G41690 ONIVA03G41720 ONIVA03G41760 ONIVA03G41780 ONIVA03G41820 ONIVA03G41860 ONIVA03G41890 ONIVA03G41900 ONIVA03G41930 ONIVA03G41970 ONIVA03G42030 ONIVA03G42050 ONIVA03G42080 ONIVA03G42120
ONIVA03G42180 ONIVA03G42220 ONIVA03G42230 ONIVA03G42240 ONIVA03G42310 ONIVA03G42320 ONIVA03G42340 ONIVA03G42360 ONIVA03G42390 ONIVA03G42400 ONIVA03G42430 ONIVA03G42440 ONIVA03G42450 ONIVA03G42460 ONIVA03G42470 ONIVA03G42490 ONIVA03G42510 ONIVA03G42520 ONIVA03G42580 ONIVA03G42610 ONIVA03G42620 ONIVA03G42630 ONIVA03G42650 ONIVA03G42660 ONIVA03G42710
ONIVA03G42720 ONIVA03G42760 ONIVA03G42770 ONIVA03G42860 ONIVA03G42880 ONIVA03G42930 ONIVA03G42960 ONIVA03G42980 ONIVA03G43060 ONIVA03G43120 ONIVA03G43200 ONIVA03G43210 ONIVA03G43250 ONIVA03G43260 ONIVA03G43270 ONIVA03G43280 ONIVA03G43340 ONIVA03G43350 ONIVA03G43360 ONIVA03G43410 ONIVA03G43450 ONIVA03G43480 ONIVA03G43490 ONIVA03G43510 ONIVA03G43520
ONIVA03G43530 ONIVA03G43580 ONIVA03G43620 ONIVA03G43670 ONIVA03G43700 ONIVA03G43720 ONIVA03G43730 ONIVA03G43760 ONIVA03G43770 ONIVA03G43780 ONIVA03G43840 ONIVA03G43850 ONIVA03G43870 ONIVA03G43890 ONIVA03G43900 ONIVA03G43910 ONIVA03G43920 ONIVA03G43930 ONIVA03G43950 ONIVA03G43980 ONIVA03G44000 ONIVA03G44060 ONIVA04G00020 ONIVA04G00030 ONIVA04G00070
ONIVA04G00080 ONIVA04G00090 ONIVA04G00130 ONIVA04G00140 ONIVA04G00250 ONIVA04G00260 ONIVA04G00280 ONIVA04G00290 ONIVA04G00300 ONIVA04G00320 ONIVA04G00440 ONIVA04G00510 ONIVA04G00550 ONIVA04G00570 ONIVA04G00600 ONIVA04G00610 ONIVA04G00640 ONIVA04G00650 ONIVA04G00680 ONIVA04G00690 ONIVA04G00720 ONIVA04G00750 ONIVA04G00760 ONIVA04G00840 ONIVA04G00940
ONIVA04G01000 ONIVA04G01010 ONIVA04G01030 ONIVA04G01070 ONIVA04G01110 ONIVA04G01120 ONIVA04G01130 ONIVA04G01140 ONIVA04G01150 ONIVA04G01160 ONIVA04G01210 ONIVA04G01240 ONIVA04G01250 ONIVA04G01260 ONIVA04G01290 ONIVA04G01450 ONIVA04G01470 ONIVA04G01480 ONIVA04G01490 ONIVA04G01610 ONIVA04G01650 ONIVA04G01660 ONIVA04G01670 ONIVA04G01680 ONIVA04G01720
ONIVA04G01780 ONIVA04G01810 ONIVA04G01880 ONIVA04G01900 ONIVA04G01970 ONIVA04G02000 ONIVA04G02010 ONIVA04G02040 ONIVA04G02070 ONIVA04G02100 ONIVA04G02120 ONIVA04G02140 ONIVA04G02150 ONIVA04G02210 ONIVA04G02280 ONIVA04G02310 ONIVA04G02320 ONIVA04G02340 ONIVA04G02390 ONIVA04G02460 ONIVA04G02500 ONIVA04G02560 ONIVA04G02640 ONIVA04G02680 ONIVA04G02690
ONIVA04G02700 ONIVA04G02730 ONIVA04G02780 ONIVA04G02800 ONIVA04G02810 ONIVA04G02840 ONIVA04G02900 ONIVA04G02910 ONIVA04G02930 ONIVA04G02980 ONIVA04G02990 ONIVA04G03060 ONIVA04G03090 ONIVA04G03120 ONIVA04G03130 ONIVA04G03180 ONIVA04G03220 ONIVA04G03250 ONIVA04G03280 ONIVA04G03290 ONIVA04G03350 ONIVA04G03360 ONIVA04G03440 ONIVA04G03480 ONIVA04G03520
ONIVA04G03530 ONIVA04G03550 ONIVA04G03560 ONIVA04G03620 ONIVA04G03680 ONIVA04G03710 ONIVA04G03740 ONIVA04G03750 ONIVA04G03760 ONIVA04G03820 ONIVA04G03900 ONIVA04G03960 ONIVA04G04000 ONIVA04G04010 ONIVA04G04020 ONIVA04G04030 ONIVA04G04040 ONIVA04G04050 ONIVA04G04060 ONIVA04G04160 ONIVA04G04240 ONIVA04G04250 ONIVA04G04260 ONIVA04G04270 ONIVA04G04290
ONIVA04G04390 ONIVA04G04400 ONIVA04G04440 ONIVA04G04450 ONIVA04G04460 ONIVA04G04470 ONIVA04G04480 ONIVA04G04520 ONIVA04G04570 ONIVA04G04630 ONIVA04G04640 ONIVA04G04660 ONIVA04G04670 ONIVA04G04710 ONIVA04G04720 ONIVA04G04740 ONIVA04G04750 ONIVA04G04850 ONIVA04G04930 ONIVA04G05050 ONIVA04G05080 ONIVA04G05100 ONIVA04G05120 ONIVA04G05190 ONIVA04G05200
ONIVA04G05210 ONIVA04G05230 ONIVA04G05270 ONIVA04G05290 ONIVA04G05340 ONIVA04G05350 ONIVA04G05360 ONIVA04G05370 ONIVA04G05380 ONIVA04G05390 ONIVA04G05400 ONIVA04G05410 ONIVA04G05460 ONIVA04G05490 ONIVA04G05500 ONIVA04G05520 ONIVA04G05540 ONIVA04G05730 ONIVA04G05770 ONIVA04G05780 ONIVA04G05790 ONIVA04G05800 ONIVA04G05880 ONIVA04G05900 ONIVA04G05930
ONIVA04G05940 ONIVA04G06010 ONIVA04G06020 ONIVA04G06040 ONIVA04G06050 ONIVA04G06070 ONIVA04G06100 ONIVA04G06120 ONIVA04G06140 ONIVA04G06150 ONIVA04G06170 ONIVA04G06210 ONIVA04G06230 ONIVA04G06360 ONIVA04G06390 ONIVA04G06400 ONIVA04G06450 ONIVA04G06460 ONIVA04G06490 ONIVA04G06500 ONIVA04G06560 ONIVA04G06610 ONIVA04G06640 ONIVA04G06670 ONIVA04G06680
ONIVA04G06710 ONIVA04G06770 ONIVA04G06780 ONIVA04G06850 ONIVA04G06860 ONIVA04G06900 ONIVA04G06920 ONIVA04G06930 ONIVA04G06940 ONIVA04G06950 ONIVA04G06960 ONIVA04G06980 ONIVA04G06990 ONIVA04G07040 ONIVA04G07050 ONIVA04G07120 ONIVA04G07130 ONIVA04G07140 ONIVA04G07160 ONIVA04G07210 ONIVA04G07280 ONIVA04G07290 ONIVA04G07300 ONIVA04G07430 ONIVA04G07520
ONIVA04G07570 ONIVA04G07700 ONIVA04G07730 ONIVA04G07810 ONIVA04G07890 ONIVA04G07900 ONIVA04G07950 ONIVA04G08000 ONIVA04G08020 ONIVA04G08030 ONIVA04G08050 ONIVA04G08120 ONIVA04G08130 ONIVA04G08140 ONIVA04G08160 ONIVA04G08200 ONIVA04G08210 ONIVA04G08240 ONIVA04G08280 ONIVA04G08300 ONIVA04G08320 ONIVA04G08330 ONIVA04G08340 ONIVA04G08350 ONIVA04G08360
ONIVA04G08400 ONIVA04G08420 ONIVA04G08440 ONIVA04G08470 ONIVA04G08490 ONIVA04G08550 ONIVA04G08570 ONIVA04G08580 ONIVA04G08620 ONIVA04G08630 ONIVA04G08670 ONIVA04G08710 ONIVA04G08790 ONIVA04G08800 ONIVA04G08850 ONIVA04G08890 ONIVA04G08910 ONIVA04G08920 ONIVA04G08990 ONIVA04G09010 ONIVA04G09060 ONIVA04G09070 ONIVA04G09090 ONIVA04G09110 ONIVA04G09120
ONIVA04G09130 ONIVA04G09170 ONIVA04G09180 ONIVA04G09210 ONIVA04G09230 ONIVA04G09260 ONIVA04G09310 ONIVA04G09320 ONIVA04G09340 ONIVA04G09350 ONIVA04G09390 ONIVA04G09420 ONIVA04G09480 ONIVA04G09490 ONIVA04G09500 ONIVA04G09540 ONIVA04G09550 ONIVA04G09560 ONIVA04G09570 ONIVA04G09590 ONIVA04G09600 ONIVA04G09620 ONIVA04G09640 ONIVA04G09690 ONIVA04G09720
ONIVA04G09740 ONIVA04G09760 ONIVA04G09790 ONIVA04G09860 ONIVA04G09930 ONIVA04G09940 ONIVA04G09950 ONIVA04G09960 ONIVA04G09990 ONIVA04G10030 ONIVA04G10070 ONIVA04G10080 ONIVA04G10110 ONIVA04G10120 ONIVA04G10140 ONIVA04G10160 ONIVA04G10200 ONIVA04G10270 ONIVA04G10290 ONIVA04G10300 ONIVA04G10310 ONIVA04G10330 ONIVA04G10340 ONIVA04G10400 ONIVA04G10440
ONIVA04G10500 ONIVA04G10510 ONIVA04G10580 ONIVA04G10630 ONIVA04G10640 ONIVA04G10750 ONIVA04G10770 ONIVA04G10800 ONIVA04G10810 ONIVA04G10820 ONIVA04G10860 ONIVA04G10880 ONIVA04G10900 ONIVA04G10920 ONIVA04G10940 ONIVA04G10950 ONIVA04G10960 ONIVA04G10970 ONIVA04G11010 ONIVA04G11030 ONIVA04G11040 ONIVA04G11050 ONIVA04G11070 ONIVA04G11080 ONIVA04G11100
ONIVA04G11120 ONIVA04G11130 ONIVA04G11180 ONIVA04G11190 ONIVA04G11210 ONIVA04G11220 ONIVA04G11230 ONIVA04G11240 ONIVA04G11260 ONIVA04G11290 ONIVA04G11300 ONIVA04G11340 ONIVA04G11360 ONIVA04G11380 ONIVA04G11430 ONIVA04G11450 ONIVA04G11460 ONIVA04G11470 ONIVA04G11510 ONIVA04G11520 ONIVA04G11530 ONIVA04G11560 ONIVA04G11590 ONIVA04G11610 ONIVA04G11620
ONIVA04G11650 ONIVA04G11660 ONIVA04G11680 ONIVA04G11700 ONIVA04G11710 ONIVA04G11720 ONIVA04G11730 ONIVA04G11740 ONIVA04G11750 ONIVA04G11850 ONIVA04G11880 ONIVA04G11890 ONIVA04G11910 ONIVA04G11930 ONIVA04G11950 ONIVA04G11960 ONIVA04G12020 ONIVA04G12040 ONIVA04G12070 ONIVA04G12090 ONIVA04G12180 ONIVA04G12200 ONIVA04G12240 ONIVA04G12250 ONIVA04G12270
ONIVA04G12280 ONIVA04G12310 ONIVA04G12320 ONIVA04G12340 ONIVA04G12350 ONIVA04G12360 ONIVA04G12370 ONIVA04G12380 ONIVA04G12390 ONIVA04G12470 ONIVA04G12480 ONIVA04G12510 ONIVA04G12600 ONIVA04G12620 ONIVA04G12660 ONIVA04G12690 ONIVA04G12780 ONIVA04G12790 ONIVA04G12820 ONIVA04G12830 ONIVA04G12840 ONIVA04G12890 ONIVA04G12900 ONIVA04G12910 ONIVA04G12940
ONIVA04G12980 ONIVA04G12990 ONIVA04G13010 ONIVA04G13030 ONIVA04G13080 ONIVA04G13130 ONIVA04G13140 ONIVA04G13150 ONIVA04G13170 ONIVA04G13250 ONIVA04G13290 ONIVA04G13310 ONIVA04G13320 ONIVA04G13380 ONIVA04G13390 ONIVA04G13400 ONIVA04G13450 ONIVA04G13470 ONIVA04G13490 ONIVA04G13610 ONIVA04G13620 ONIVA04G13680 ONIVA04G13730 ONIVA04G13760 ONIVA04G13830
ONIVA04G13840 ONIVA04G13850 ONIVA04G13860 ONIVA04G13870 ONIVA04G13880 ONIVA04G13890 ONIVA04G13940 ONIVA04G13950 ONIVA04G13960 ONIVA04G13970 ONIVA04G13980 ONIVA04G14020 ONIVA04G14040 ONIVA04G14060 ONIVA04G14120 ONIVA04G14140 ONIVA04G14150 ONIVA04G14180 ONIVA04G14190 ONIVA04G14200 ONIVA04G14230 ONIVA04G14260 ONIVA04G14270 ONIVA04G14310 ONIVA04G14320
